L-threonine biosynthesis in Novibacillus thermophilus

Class: Amino-acid biosynthesis. Proteins placed by automatic annotation (unreviewed entries).

Sub-pathway: L-threonine from L-aspartate
Step 1 of 5: aspartate kinase (EC 2.7.2.4). Genes: B0W44_11650 (A0A1U9K8C2), B0W44_14875 (A0A1U9K9U3)
  L-aspartate + ATP = 4-phospho-L-aspartate + ADP [RHEA:23776]
Step 2 of 5: aspartate-semialdehyde dehydrogenase (EC 1.2.1.11). Genes: asd (B0W44_14880, A0A1U9K9Y0)
  L-aspartate 4-semialdehyde + phosphate + NADP(+) = 4-phospho-L-aspartate + NADPH + H(+) [RHEA:24284]
Step 3 of 5: homoserine dehydrogenase (EC 1.1.1.3). Genes: B0W44_04850 (A0A1U9K598), B0W44_14595 (A0A1U9K9S5)
  L-homoserine + NADP(+) = L-aspartate 4-semialdehyde + NADPH + H(+) [RHEA:15761]
Step 5 of 5: threonine synthase (EC 4.2.3.1). Genes: B0W44_04855 (A0A1U9K5B2)
  O-phospho-L-homoserine + H2O = L-threonine + phosphate [RHEA:10840]
